One subsystem of EMBL GEMs Mycobacterium brumae, a genome-scale metabolic model of Mycobacterium brumae: 4 reactions and 3 genes.
The model file names no subsystems; reactions are grouped by the subsystem or pathway that their identifiers have in BiGG, VMH, KEGG or MetaCyc, so a group may be only a fragment of its pathway.

1. Murein L,D-carboxypeptidase (murein4p4p) (periplasm), EC 3.4.17.13
   H2O + Two linked disacharide tetrapeptide murein units (uncrosslinked, middle of chain) → D-Alanine + Two linked disacharide tetrapeptide and tripeptide murein units (uncrosslinked, middle of chain)  (periplasm)

2. Murein polymerizing transglycosylase
   2 Undecaprenyl-diphospho-N-acetylmuramoyl-(N-acetylglucosamine)-L-ala-D-glu-meso-2,6-diaminopimeloyl-D-ala-D-ala [cytosol] → 2 H+ [cytosol] + 2 Undecaprenyl diphosphate [cytosol] + Two linked disacharide pentapeptide murein units (uncrosslinked, middle of chain) [periplasm]
   Genes: WP_090586368.1

3. Murein crosslinking transpeptidase 1A:(A2pm->D-ala) (periplasm)
   Two linked disacharide pentapeptide murein units (uncrosslinked, middle of chain) → D-Alanine + Two disacharide linked murein units, pentapeptide crosslinked tetrapeptide (A2pm->D-ala) (middle of chain)  (periplasm)
   Genes: WP_090586522.1

4. Murein D,D-carboxypeptidase (murein5px4p) (periplasm), EC 3.4.16.4
   H2O + Two disacharide linked murein units, pentapeptide crosslinked tetrapeptide (A2pm->D-ala) (middle of chain) → D-Alanine + Two disacharide linked murein units, tetrapeptide corsslinked tetrapeptide (A2pm->D-ala) (middle of chain)  (periplasm)
   Genes: WP_090589585.1

Genes: WP_090586522.1, WP_090589585.1, WP_090586368.1

Subsystem: Murein Biosynthesis